Phenylacetate degradation in Caballeronia glebae

Class: Aromatic compound metabolism. Proteins placed by automatic annotation (unreviewed entries).

Member: phenylacetate--CoA ligase (EC 6.2.1.30). Genes: AWB82_05980 (A0A158CYC2), AWB82_06409 (A0A158D8C1)
  2-phenylacetate + ATP + CoA = phenylacetyl-CoA + AMP + diphosphate [RHEA:20956]
